Pathway: Pinene, camphor and geraniol degradation - Microbacterium albipurpureum
KEGG pathway malp00907
Organism: Microbacterium albipurpureum (Prokaryotes > Bacteria > Actinomycetota > Microbacterium)
Projected from a reference pathway through KEGG orthologs, so not all of it need apply to this organism.
Class: Metabolism > Metabolism of terpenoids and polyketides

Reactions
- 7-Methyl-3-oxo-6-octenoyl-CoA => 5-Methylhex-4-enoyl-CoA. 7-Methyl-3-oxo-6-octenoyl-CoA + CoA <=> 5-Methylhex-4-enoyl-CoA + Acetyl-CoA (R08091, EC 2.3.1.16). Catalysed by acetyl-CoA acyltransferase: QSU92_06350, QSU92_16670.
- (2E)-5-Methylhexa-2,4-dienoyl-CoA => 3-Hydroxy-5-methylhex-4-enoyl-CoA. (2E)-5-Methylhexa-2,4-dienoyl-CoA + H2O <=> 3-Hydroxy-5-methylhex-4-enoyl-CoA (R08093, EC 4.2.1.17). Catalysed by enoyl-CoA hydratase: QSU92_06285.
- 5-Methyl-3-oxo-4-hexenoyl-CoA => 3-Methylcrotonyl-CoA. 5-Methyl-3-oxo-4-hexenoyl-CoA + CoA <=> 3-Methylcrotonyl-CoA + Acetyl-CoA (R08095, EC 2.3.1.16). Catalysed by acetyl-CoA acyltransferase: QSU92_06350, QSU92_16670.
- cis-2-Methyl-5-isopropylhexa-2,5-dienoyl-CoA => 3-Hydroxy-2,6-dimethyl-5-methylene-heptanoyl-CoA. cis-2-Methyl-5-isopropylhexa-2,5-dienoyl-CoA + H2O <=> 3-Hydroxy-2,6-dimethyl-5-methylene-heptanoyl-CoA (R06411, EC 4.2.1.17). Catalysed by enoyl-CoA hydratase: QSU92_06285.
- trans-2-Methyl-5-isopropylhexa-2,5-dienoyl-CoA => 3-Hydroxy-2,6-dimethyl-5-methylene-heptanoyl-CoA. trans-2-Methyl-5-isopropylhexa-2,5-dienoyl-CoA + H2O <=> 3-Hydroxy-2,6-dimethyl-5-methylene-heptanoyl-CoA (R06412, EC 4.2.1.17). Catalysed by enoyl-CoA hydratase: QSU92_06285.
- Links (R)-(+)-Citronellal and Citronellate. (R)-(+)-Citronellal + NAD+ + H2O <=> Citronellate + NADH + H+ (R08087, EC 1.2.1.-). Catalysed by citronellol/citronellal dehydrogenase: QSU92_06450.
- Links (S)-(-)-Citronellal and Citronellate. (S)-(-)-Citronellal + NAD+ + H2O <=> Citronellate + NADH + H+ (R08096, EC 1.2.1.-). Catalysed by citronellol/citronellal dehydrogenase: QSU92_06450.
- Links beta-Citronellol and (R)-(+)-Citronellal. beta-Citronellol + NAD+ <=> (R)-(+)-Citronellal + NADH + H+ (R10125, EC 1.1.1.-). Catalysed by citronellol/citronellal dehydrogenase: QSU92_06450.
- Links (-)-Citronellol and (S)-(-)-Citronellal. (-)-Citronellol + NAD+ <=> (S)-(-)-Citronellal + NADH + H+ (R10126, EC 1.1.1.-). Catalysed by citronellol/citronellal dehydrogenase: QSU92_06450.
